1-deoxy-D-xylulose 5-phosphate biosynthesis in Gracilibacillus orientalis

Class: Metabolic intermediate biosynthesis. Proteins placed by automatic annotation (unreviewed entries).

Sub-pathway: 1-deoxy-D-xylulose 5-phosphate from D-glyceraldehyde 3-phosphate and pyruvate
Step 1 of 1: 1-deoxy-D-xylulose-5-phosphate synthase (EC 2.2.1.7). Genes: dxs (SAMN04487943_104205, A0A1I4KWX5)
  D-glyceraldehyde 3-phosphate + pyruvate + H(+) = 1-deoxy-D-xylulose 5-phosphate + CO2 [RHEA:12605]
